Organism: Flavobacterium hydrocarbonoxydans. Proteins placed by automatic annotation (unreviewed entries).

Other members. Genes: efp (GON26_06300, A0A6I4NHL8)

Pathway: polypeptide chain elongation (protein biosynthesis) in Flavobacterium hydrocarbonoxydans.
